Organism: Heterocephalus glaber
Source: Rat Genome Database Pathway Ontology annotations
Evidence codes: ISO sequence orthology

Genes annotated directly (4):
- Hmox1 (heme oxygenase 1): ISO PMID:16830363
- Lox (lysyl oxidase): ISO PMID:24127
- Sod1 (superoxide dismutase 1): ISO PMID:16716903
- Sod2 (superoxide dismutase 2): ISO PMID:16716903

Pathway: hypertension pathway
Hypertension, high arterial blood pressure: various criteria for its threshold have been suggested, ranging from 140 mm Hg systolic and 90 mm Hg diastolic to as high as 200 mm Hg systolic and 110 mm Hg diastolic. Hypertension may have no known cause (essential or idiopathic h.) or be associated with other primary diseases (secondary h.).
Identifier: PW:0000021
Parent terms: is a cardiovascular system disease pathway
